Organism: Carica papaya
Source: MapMan bin assignment (PLAZA 5.0)

Lipocalin (1):
Cpa.g.sc97.37

Protein (1):
Cpa.g.sc48.172

Protein (1):
Cpa.g.sc84.14

MapMan bin: Photosynthesis > photophosphorylation > photosystem II > photosynthetic acclimation > non-photochemical quenching (NPQ) > qH-type antenna quenching
Identifier: 1.1.1.5.3.2
Parent bin: Photosynthesis > photophosphorylation > photosystem II > photosynthetic acclimation > non-photochemical quenching (NPQ)
Child terms with annotated genes: Photosynthesis > photophosphorylation > photosystem II > photosynthetic acclimation > non-photochemical quenching (NPQ) > qH-type antenna quenching > NPQ-regulatory lipocalin (LCNP) (1); Photosynthesis > photophosphorylation > photosystem II > photosynthetic acclimation > non-photochemical quenching (NPQ) > qH-type antenna quenching > NPQ-regulatory protein (SOQ1) (1); Photosynthesis > photophosphorylation > photosystem II > photosynthetic acclimation > non-photochemical quenching (NPQ) > qH-type antenna quenching > NPQ-regulatory protein (ROQH1) (1)
